Protein lipoylation via endogenous pathway in Kocuria palustris PEL

Class: Protein modification. Proteins placed by automatic annotation (unreviewed entries).

Sub-pathway: protein N(6)-(lipoyl)lysine from octanoyl-[acyl-carrier-protein]
Step 1 of 2: lipoyl(octanoyl) transferase (EC 2.3.1.181). Genes: lipB (C884_00439, M2WDA1)
  octanoyl-[ACP] + L-lysyl-[protein] = N(6)-octanoyl-L-lysyl-[protein] + holo-[ACP] + H(+) [RHEA:17665]
Step 2 of 2: lipoyl synthase (EC 2.8.1.8). Genes: lipA (C884_00438, M2XBM5)
  [[Fe-S] cluster scaffold protein carrying a second [4Fe-4S](2+) cluster] + N(6)-octanoyl-L-lysyl-[protein] + 2 oxidized [2Fe-2S]-[ferredoxin] + 2 S-adenosyl-L-methionine + 4 H(+) = [[Fe-S] cluster scaffold protein] + N(6)-[(R)-dihydrolipoyl]-L-lysyl-[protein] + 4 Fe(3+) + 2 hydrogen sulfide + 2 5'-deoxyadenosine + 2 L-methionine + 2 reduced [2Fe-2S]-[ferredoxin] [RHEA:16585]
